Galactose metabolism in Lupinus albus

Class: Carbohydrate metabolism. Proteins placed by automatic annotation (unreviewed entries).

Member: UDP-glucose 4-epimerase (EC 5.1.3.2). Genes: Lalb_Chr16g0389771 (A0A6A4NVU9), Lalb_Chr16g0376931 (A0A6A4P4V7), Lalb_Chr16g0390661 (A0A6A4P7E9), Lalb_Chr09g0320631 (A0A6A4PZ42), Lalb_Chr05g0224991 (A0A6A4QL55), Lalb_Chr05g0224111 (A0A6A5MDA8)
  UDP-alpha-D-glucose = UDP-alpha-D-galactose [RHEA:22168]
